Organism: Algoriphagus faecimaris. Proteins placed by automatic annotation (unreviewed entries).

Sub-pathway: 7,8-dihydroneopterin triphosphate from GTP
Step 1 of 1: GTP cyclohydrolase I (EC 3.5.4.16). Genes: folE (SAMN04488104_101491, A0A1G6RXT5)
  GTP + H2O = 7,8-dihydroneopterin 3'-triphosphate + formate + H(+) [RHEA:17473]

Pathway: 7,8-dihydroneopterin triphosphate biosynthesis (cofactor biosynthesis) in Algoriphagus faecimaris.
